Pyruvate metabolism - Candidate division WWE3 bacterium RAAC2_WWE3_1
KEGG pathway wwe00620
Organism: Candidate division WWE3 bacterium RAAC2_WWE3_1 (Prokaryotes > Bacteria > Bacteria incertae sedis > Bacteria candidate phyla)
The steps and any description are KEGG's general ones. This genome's genes are matched to them by orthology.
Class: Metabolism > Carbohydrate metabolism

Reactions:
- Pyruvate <=> Acetyl-CoA. 2 Reduced ferredoxin + Acetyl-CoA + CO2 + 2 H+ <=> 2 Oxidized ferredoxin + Pyruvate + CoA (R01196, EC 1.2.7.11). Catalysed by 2-oxoglutarate/2-oxoacid ferredoxin oxidoreductase subunit alpha: P147_WWE3C01G0324; 2-oxoglutarate/2-oxoacid ferredoxin oxidoreductase subunit beta: P147_WWE3C01G0325.
- Pyruvate <=> Phosphoenolpyruvate. ATP + Pyruvate + H2O <=> AMP + Phosphoenolpyruvate + Orthophosphate (R00199, EC 2.7.9.2). Catalysed by pyruvate, water dikinase: P147_WWE3C01G0145.
- Phosphoenolpyruvate => Pyruvate. ATP + Pyruvate <=> ADP + Phosphoenolpyruvate (R00200, EC 2.7.1.40). Catalysed by pyruvate kinase: P147_WWE3C01G0359.
- Acetate <=> Acetyl-CoA. ATP + Acetate + CoA <=> ADP + Acetyl-CoA + Orthophosphate (R00229, EC 6.2.1.13). Catalysed by acetate---CoA ligase (ADP-forming): P147_WWE3C01G0323.
- Phosphoenolpyruvate => Pyruvate. Nucleoside triphosphate + Pyruvate <=> NDP + Phosphoenolpyruvate (R02320, EC 2.7.1.40). Catalysed by pyruvate kinase: P147_WWE3C01G0359.
